N(7)-methylguanine-tRNA biosynthesis in Candidatus Accumulibacter adjunctus

Class: tRNA modification. Proteins placed by automatic annotation (unreviewed entries).

Member: tRNA (guanine(46)-N(7))-methyltransferase (EC 2.1.1.33). Genes: trmB_1 (AW08_00490, A0A011NX92)
  guanosine(46) in tRNA + S-adenosyl-L-methionine = N(7)-methylguanosine(46) in tRNA + S-adenosyl-L-homocysteine [RHEA:42708]
